A KEGG organism pathway
Organism: Providencia rettgeri (Prokaryotes > Bacteria > Enterobacteria > Providencia)
Genes are placed on KEGG's reference pathway by orthology. The organism may not use every step.

Reaction sequence 1 (genes listed for only part of it):
(1) L-Glutamate => 4-Aminobutanoate. L-Glutamate <=> 4-Aminobutanoate + CO2 (R00261, EC 4.1.1.15). Catalysed by glutamate decarboxylase: gadB (RB151_043160).
(2) 4-Aminobutanoate <=> Succinate semialdehyde. Reaction R01648 or R10178. No gene is listed for this step.
(3) Succinate semialdehyde => Succinate. Succinate semialdehyde + NAD+ + H2O <=> Succinate + NADH + H+ (R00713, EC 1.2.1.16). Catalysed by succinate-semialdehyde dehydrogenase / glutarate-semialdehyde dehydrogenase: gabD1 (RB151_000400), gabD (RB151_006220), davD (RB151_008080). Alternatively: Succinate semialdehyde + NADP+ + H2O <=> Succinate + NADPH + H+ (R00714, EC 1.2.1.16, 1.2.1.79). Catalysed by succinate-semialdehyde dehydrogenase / glutarate-semialdehyde dehydrogenase: gabD1, gabD, davD.

Further reactions:
* Acetyl-CoA <=> Acetoacetyl-CoA. 2 Acetyl-CoA <=> CoA + Acetoacetyl-CoA (R00238, EC 2.3.1.9). Catalysed by acetyl-CoA C-acetyltransferase: thlA (RB151_039740).
* Succinate <=> Fumarate. Quinone + Succinate <=> Hydroquinone + Fumarate (R02164, EC 1.3.5.1). Catalysed by succinate dehydrogenase flavoprotein subunit: sdhA (RB151_011200); succinate dehydrogenase iron-sulfur subunit: sdhB (RB151_011210); succinate dehydrogenase cytochrome b subunit: sdhC (RB151_011180); succinate dehydrogenase membrane anchor subunit: sdhD (RB151_011190); succinate dehydrogenase flavoprotein subunit: frdA (RB151_038450); succinate dehydrogenase iron-sulfur subunit: frdB (RB151_038460); succinate dehydrogenase subunit C: frdC (RB151_038470); succinate dehydrogenase subunit D: frdD (RB151_038480).
* (R)-Malate <=> Pyruvate. (R)-Malate + NAD+ <=> Pyruvate + CO2 + NADH + H+ (R00215, EC 1.1.1.83). Catalysed by tartrate dehydrogenase/decarboxylase / D-malate dehydrogenase: dmlA (RB151_006260).
* Pyruvate => Acetyl-CoA. Acetyl-CoA + Formate <=> CoA + Pyruvate (R00212, EC 2.3.1.54). Catalysed by formate C-acetyltransferase: pflB (RB151_012940).
* Pyruvate => (S)-2-Acetolactate. (S)-2-Acetolactate + CO2 <=> 2 Pyruvate (R00226, EC 2.2.1.6). Catalysed by acetolactate synthase I/II/III large subunit: ilvB (RB151_005520), ilvI (RB151_030570), ilvG_1 (RB151_040060), ilvG_2 (RB151_042320); acetolactate synthase I/III small subunit: ilvN (RB151_005530), ilvH (RB151_030560); acetolactate synthase II small subunit: ilvM (RB151_042310).
* (R)-Acetoin <=> (R,R)-Butane-2,3-diol. (R,R)-Butane-2,3-diol + NAD+ <=> (R)-Acetoin + NADH + H+ (R02946, EC 1.1.1.4). Catalysed by meso-butanediol dehydrogenase / (S,S)-butanediol dehydrogenase / diacetyl reductase: budC (RB151_030690).
* Diacetyl => (R)-Acetoin. (R)-Acetoin + NAD+ <=> Diacetyl + NADH + H+ (R02855, EC 1.1.1.303). Catalysed by meso-butanediol dehydrogenase / (S,S)-butanediol dehydrogenase / diacetyl reductase: budC.
* Diacetyl => (S)-Acetoin. Diacetyl + NADH + H+ <=> (S)-Acetoin + NAD+ (R09078, EC 1.1.1.304). Catalysed by meso-butanediol dehydrogenase / (S,S)-butanediol dehydrogenase / diacetyl reductase: budC.
* (S)-Acetoin <=> (S,S)-Butane-2,3-diol. (S,S)-Butane-2,3-diol + NAD+ <=> (S)-Acetoin + NADH + H+ (R03707, EC 1.1.1.76). Catalysed by meso-butanediol dehydrogenase / (S,S)-butanediol dehydrogenase / diacetyl reductase: budC.
* Butanal => Butanoyl-CoA. Butanal + CoA + NAD+ <=> Butanoyl-CoA + NADH + H+ (R01172, EC 1.2.1.10). Catalysed by acetaldehyde dehydrogenase (acetylating): adhE_4 (RB151_038890); acetaldehyde dehydrogenase / alcohol dehydrogenase: adhE_1 (RB151_023650), adhE_2 (RB151_023660).
* Crotonoyl-CoA => Butanoyl-CoA. Butanoyl-CoA + NAD+ <=> Crotonoyl-CoA + NADH + H+ (R01171, EC 1.3.1.44). Catalysed by enoyl-[acyl-carrier protein] reductase / trans-2-enoyl-CoA reductase (NAD+): RB151_018400.
* Crotonoyl-CoA <=> (S)-3-Hydroxybutanoyl-CoA. (S)-3-Hydroxybutanoyl-CoA <=> Crotonoyl-CoA + H2O (R03026, EC 4.2.1.17). Catalysed by enoyl-CoA hydratase: paaF (RB151_002380); 3-hydroxyacyl-CoA dehydrogenase / enoyl-CoA hydratase / 3-hydroxybutyryl-CoA epimerase: fadJ (RB151_027270); 3-hydroxyacyl-CoA dehydrogenase / enoyl-CoA hydratase / 3-hydroxybutyryl-CoA epimerase / enoyl-CoA isomerase: fadB (RB151_005890).
* (S)-3-Hydroxybutanoyl-CoA <=> Acetoacetyl-CoA. (S)-3-Hydroxybutanoyl-CoA + NAD+ <=> Acetoacetyl-CoA + NADH + H+ (R01975, EC 1.1.1.35). Catalysed by 3-hydroxyacyl-CoA dehydrogenase / enoyl-CoA hydratase / 3-hydroxybutyryl-CoA epimerase: fadJ; 3-hydroxyacyl-CoA dehydrogenase / enoyl-CoA hydratase / 3-hydroxybutyryl-CoA epimerase / enoyl-CoA isomerase: fadB.
* (S)-3-Hydroxybutanoyl-CoA <=> Acetoacetyl-CoA. (S)-3-Hydroxybutanoyl-CoA + NADP+ <=> Acetoacetyl-CoA + NADPH + H+ (R01976, EC 1.1.1.157). Catalysed by 3-hydroxybutyryl-CoA dehydrogenase: paaH (RB151_002360).
* (S)-3-Hydroxybutanoyl-CoA <=> (R)-3-Hydroxybutanoyl-CoA (R03276, EC 5.1.2.3). Catalysed by 3-hydroxyacyl-CoA dehydrogenase / enoyl-CoA hydratase / 3-hydroxybutyryl-CoA epimerase: fadJ; 3-hydroxyacyl-CoA dehydrogenase / enoyl-CoA hydratase / 3-hydroxybutyryl-CoA epimerase / enoyl-CoA isomerase: fadB.
* Maleic acid <=> Fumarate (R01087, EC 5.2.1.1). Catalysed by maleate isomerase: maiA (RB151_005020).
* meso-2,3-Butanediol <=> (R)-Acetoin. meso-2,3-Butanediol + NAD+ <=> (R)-Acetoin + NADH + H+ (R10505, EC 1.1.1.-). Catalysed by meso-butanediol dehydrogenase / (S,S)-butanediol dehydrogenase / diacetyl reductase: budC.

The pathway described above: Butanoate metabolism - Providencia rettgeri
KEGG pathway prg00650
Class: Metabolism > Carbohydrate metabolism
